Bacterial secretion system - Spiribacter sp. 2438
KEGG pathway spiz03070
Organism: Spiribacter sp. 2438 (Prokaryotes > Bacteria > other Gammaproteobacteria > Spiribacter)
Derived from the reference map by orthology, which does not show that the pathway is active here.
Class: Environmental Information Processing > Membrane transport

Gram-negative bacteria secrete a wide range of proteins whose functions include biogenesis of organelles, such as pilli and flagella, nutrient acquisition, virulence, and efflux of drugs and other toxins. Six distinct secretion systems have been shown to mediate protein export through the inner and outer membranes of Gram-negative bacteria. These pathways are highly conserved throughout the Gram-negative bacterial species. In Gram-positive bacteria, secreted proteins are commonly translocated across the single membrane by the Sec pathway or the two-arginine (Tat) pathway.

Genes
GJ672_00815: TolC family outer membrane protein [K12340]
secD (GJ672_02915): protein translocase subunit SecD [K03072]
secF (GJ672_02920): protein translocase subunit SecF [K03074]
secE (GJ672_08415): preprotein translocase subunit SecE [K03073]
secG (GJ672_03075): preprotein translocase subunit SecG [K03075]
secY (GJ672_08250): preprotein translocase subunit SecY [K03076]
yajC (GJ672_02910): preprotein translocase subunit YajC [K03210]
yidC (GJ672_09500): membrane protein insertase YidC [K03217]
secA (GJ672_07645): preprotein translocase subunit SecA [K03070; EC 7.4.2.8]
ftsY (GJ672_01115): signal recognition particle-docking protein FtsY [K03110]
secB (GJ672_00065): protein-export chaperone SecB [K03071]
GJ672_07210: signal recognition particle protein [K03106; EC 3.6.5.4]
tatA (GJ672_00425): Sec-independent protein translocase subunit TatA [K03116]
tatB (GJ672_00430): twin-arginine translocase subunit TatB [K03117]
tatC (GJ672_00435): twin-arginine translocase subunit TatC [K03118]
